# Complement and coagulation cascades - Pan paniscus (bonobo)
KEGG pathway pps04610
Organism: Pan paniscus (bonobo) (Eukaryotes > Animals > Mammals > Primates)
Derived from the reference map by orthology, which does not show that the pathway is active here.
Class: Organismal Systems > Immune system

The complement system is a proteolytic cascade in blood plasma and a mediator of innate immunity, a nonspecific defense mechanism against pathogens. There are three pathways of complement activation: the classical pathway, the lectin pathway, and the alternative pathway. All of these pathways generate a crucial enzymatic activity that, in turn, generates the effector molecules of complement. The main consequences of complement activation are the opsonization of pathogens, the recruitment of inflammatory and immunocompetent cells, and the direct killing of pathogens. Blood coagulation is another series of proenzyme-to-serine protease conversions, culminating the formation of thrombin, the enzyme responsible for the conversion of soluble fibrinogen to the insoluble fibrin clot. Protease-activated receptors, such as those activated by thrombin, are members of G protein-coupled receptors and function as a mediator of innate immunity. The kallikrein-kinin system is an endogenous metabolic cascade, triggering of which results in the release of vasoactive kinins (bradykinin-related peptides). Kinin peptides are implicated in many physiological and pathological processes including the regulation of blood pressure and sodium homeostasis, inflammatory processes, and the cardioprotective effects of preconditioning.

Interactions and regulation (reference wiring, genes placed by orthology):
Key: -> activation, -| inhibition, => induced expression, =| repressed expression, --- binding, -+- dissociation, ..> indirect effect, -/- lost interaction, ... state change.
F7 -> Coagulation factor VIIa
C3 -> Complement C3(H2O)
Complement C3(H2O) -> Complement C3(H2O)/Complement factor Bb
Complement C3(H2O)/Complement factor Bb -> C3
C3 -> Complement component 3b
SERPINC1/SERPINA5 -| Coagulation factor IXa
the complex of Coagulation factor IXa + Coagulation factor VIIIa -> F10
F10 -> Coagulation factor Xa
the complex of VWF + F8 -> Coagulation factor VIIIa
SERPINC1/SERPING1/100983502 [SERPING1] -| Coagulation factor XIa; Coagulation factor XIIa; Plasma kallikrein
Coagulation factor XIIa -> F11; KLKB1
F11 -> Coagulation factor XIa
Coagulation factor XIa -> F9
F9 -> Coagulation factor IXa
KLKB1 -> Plasma kallikrein
Plasma kallikrein -> F12; KNG1; 100982214 [PLG]
F12 -> Coagulation factor XIIa
KNG1 -> Bradykinin
Bradykinin -> BDKRB1/BDKRB2
100982214 [PLG] -> Plasmin
Plasmin -> C3; C5
C3 -> C3a anaphylatoxin
C3a anaphylatoxin -> C3AR1
C5 -> Complement component 5b; C5a anaphylatoxin
C5a anaphylatoxin -> C5AR1
SERPING1/100983502 [SERPING1] -| C1QA group (C1QA, C1QB, C1QC, C1R, C1S); the complex of MBL2/100992380 [MBL]/100982840 [MBL] + MASP1/MASP2
C1QA group -> C4B; C2
C4B -> Complement component 4b/Complement component 2a
Complement component 4b/Complement component 2a -> C3
C2 -> Complement component 4b/Complement component 2a
the complex of MBL2/100992380 [MBL]/100982840 [MBL] + MASP1/MASP2 -> C4B; C2
TFPI -| Coagulation factor VIIa; Coagulation factor Xa
the complex of F3 + Coagulation factor VIIa -> F10
the complex of Coagulation factor Xa + Coagulation factor Va -> F2
F2 -> Thrombin
Thrombin -> FGA/FGB/FGG; F13A1/F13B; F2R; F2RL2/F2RL3; CPB2; C3; C5
F13A1/F13B -> Coagulation factor XIIIa
CPB2 -| Plasmin
FGA/FGB/FGG -> Fibrin
F5 -> Coagulation factor Va
SERPINA5 -| APC
APC -| SERPINE1 group (SERPINE1, SERPINB2, SERPINA5, SERPINE2)
APC -> F2R
SERPINE1 group -| PLAT; PLAU
PLAU -> 100982214 [PLG]; PLAUR
PLAT -> 100982214 [PLG]
Complement component 3b -> Complement component 3b/Complement factor Bb
Complement component 3b/Complement factor Bb -> C3
SERPINC1/SERPINA5 -| Coagulation factor Xa
the complex of Thrombin + THBD + PROCR -> PROC
PROC -> APC
the complex of APC + PROS1/100987890 [PROS1] -| Coagulation factor Va; Coagulation factor VIIIa
A2M -| PLAU
SERPINA1/SERPING1/100983502 [SERPING1] -| PLAU
the complex of C4BPA group (C4BPA, C4BPB, CD46, 100968163 [C4BPA]) + CFI -> Complement component 4b
Complement component 4b/Complement component 2a/Complement component 3b -> C5
Complement component 3b/Complement factor Bb -> C5
the complex of CFI + CR1/CR1L/CD46 -> Complement component 3b
Complement component 3b -> VSIG4; CR1/CR1L
SERPINC1 group (SERPINC1, SERPINA5, SERPIND1, SERPINE2) -| Thrombin
A2M -| Thrombin
A2M -| Plasmin
SERPINF2 group (SERPINF2, SERPINA1, SERPINE2, SERPING1, 100983502 [SERPING1]) -| Plasmin
CD59 -| Complement component 5b
the complex of CFI + CR1/CR1L -> Complement iC3b
Complement iC3b -> VSIG4; CR1/CR1L; CR2; ITGAM/ITGB2; ITGAX/ITGB2
Complement component 3d -> CR2
CLU -| Complement component 5b
VTN -| the complex of C6 group (C6, C7, C8A, C8B, C8G, C9) + Complement component 5b

Genes:
F7 (100987335): coagulation factor VII [K01320; EC 3.4.21.21]
F3 (100988955): tissue factor isoform X1 [K03901]
F12 (100995209): coagulation factor XII isoform X1 [K01328; EC 3.4.21.38]
F11 (100986597): coagulation factor XI isoform X2 [K01323; EC 3.4.21.27]
F9 (100969131): coagulation factor IX [K01321; EC 3.4.21.22]
VWF (100985238): von Willebrand factor [K03900]
F8 (100992135): coagulation factor VIII isoform X1 [K03899]
F10 (100987663): coagulation factor X isoform X1 [K01314; EC 3.4.21.6]
F5 (100982913): coagulation factor V [K03902]
F2 (100975534): prothrombin [K01313; EC 3.4.21.5]
FGA (100991875): fibrinogen alpha chain [K03903]
FGB (100992445): fibrinogen beta chain [K03904]
FGG (100991527): fibrinogen gamma chain isoform X2 [K03905]
F13A1 (100982798): coagulation factor XIII A chain [K03917; EC 2.3.2.13]
F13B (100967470): coagulation factor XIII B chain [K03906]
F2R (100986369): proteinase-activated receptor 1 [K03914]
F2RL2 (100985507): proteinase-activated receptor 3 isoform X1 [K04235]
F2RL3 (100988111): proteinase-activated receptor 4 [K04236]
CPB2 (100993828): carboxypeptidase B2 [K01300; EC 3.4.17.20]
THBD (100971543): thrombomodulin [K03907]
PROCR (100981294): endothelial protein C receptor isoform X1 [K06557]
PROC (100972665): vitamin K-dependent protein C isoform X2 [K01344; EC 3.4.21.69]
100987890: LOW QUALITY PROTEIN: vitamin K-dependent protein S-like [K03908]
PROS1 (100969680): vitamin K-dependent protein S isoform X1 [K03908]
SERPINE1 (100973457): plasminogen activator inhibitor 1 isoform X2 [K03982]
SERPINB2 (100994697): plasminogen activator inhibitor 2 [K19821]
SERPINA5 (100992073): plasma serine protease inhibitor [K03913]
SERPINE2 (100980533): glia-derived nexin isoform X1 [K16643]
PLAT (100991098): tissue-type plasminogen activator isoform X1 [K01343; EC 3.4.21.68]
PLAU (100983615): urokinase-type plasminogen activator [K01348; EC 3.4.21.73]
PLAUR (100980976): urokinase plasminogen activator surface receptor isoform X1 [K03985]
100982214: plasminogen [K01315; EC 3.4.21.7]
KLKB1 (100985593): plasma kallikrein isoform X1 [K01324; EC 3.4.21.34]
KNG1 (100995206): kininogen-1 [K03898]
BDKRB1 (100972709): B1 bradykinin receptor isoform X2 [K03915]
BDKRB2 (100972150): B2 bradykinin receptor [K03916]
TFPI (100974935): tissue factor pathway inhibitor isoform X1 [K03909]
SERPINA1 (100990043): alpha-1-antitrypsin [K03984]
SERPINC1 (100975942): antithrombin-III isoform X1 [K03911]
SERPIND1 (100973104): heparin cofactor 2 [K03912]
100983502: plasma protease C1 inhibitor [K04001]
SERPING1 (100994793): plasma protease C1 inhibitor isoform X2 [K04001]
SERPINF2 (100980053): alpha-2-antiplasmin isoform X2 [K03983]
A2M (100979269): alpha-2-macroglobulin isoform X1 [K03910]
C1QA (100993798): complement C1q subcomponent subunit A [K03986]
C1QB (100994127): complement C1q subcomponent subunit B [K03987]
C1QC (112440503): complement C1q subcomponent subunit C [K03988]
C1R (100991297): complement C1r subcomponent [K01330; EC 3.4.21.41]
C1S (100991971): complement C1s subcomponent [K01331; EC 3.4.21.42]
MBL2 (100977606): mannose-binding protein C [K03991]
100992380: mannose-binding protein A-like [K03991]
100982840: mannose-binding protein A-like [K03991]
MASP1 (100970830): mannan-binding lectin serine protease 1 isoform X2 [K03992; EC 3.4.21.-]
MASP2 (100981899): mannan-binding lectin serine protease 2 isoform X3 [K03993; EC 3.4.21.104]
C4B (100988452): complement C4-B [K03989]
C2 (103783827): complement C2 isoform X1 [K01332; EC 3.4.21.43]
C3 (100982432): complement C3 [K03990]
CFB (100990821): complement factor B [K01335; EC 3.4.21.47]
C5 (100986224): complement C5 isoform X1 [K03994]
C6 (100978093): complement component C6 [K03995]
C7 (100977761): complement component C7 [K03996]
C8A (100976288): complement component C8 alpha chain [K03997]
C8B (100976626): complement component C8 beta chain isoform X1 [K03998]
C8G (100982752): complement component C8 gamma chain isoform X2 [K03999]
C9 (100974282): complement component C9 [K04000]
C3AR1 (100990231): C3a anaphylatoxin chemotactic receptor [K04009]
VSIG4 (100978586): V-set and immunoglobulin domain-containing protein 4 isoform X1 [K19822]
CR1 (100982795): complement receptor type 1 [K04011]
CR1L (103783766): LOW QUALITY PROTEIN: complement component receptor 1-like protein [K04011]
CR2 (100983119): complement receptor type 2 isoform X1 [K04012]
ITGAM (100992002): integrin alpha-M isoform X1 [K06461]
ITGB2 (100985940): integrin beta-2 [K06464]
ITGAX (100992342): integrin alpha-X isoform X1 [K06462]
C5AR1 (100975182): C5a anaphylatoxin chemotactic receptor 1 [K04010]
C4BPA (100984709): C4b-binding protein alpha chain isoform X1 [K04002]
100968163: LOW QUALITY PROTEIN: zona pellucida sperm-binding protein 3 receptor-like [K04002]
C4BPB (100985346): C4b-binding protein beta chain isoform X3 [K04003]
CFI (100972456): complement factor I isoform X3 [K01333; EC 3.4.21.45]
CD46 (100974092): membrane cofactor protein isoform X4 [K04007]
CD55 (100983678): complement decay-accelerating factor isoform X8 [K04006]
CFHR1 (117975313): complement factor H-related protein 1 [K23815]
CFHR3 (117975341): LOW QUALITY PROTEIN: complement factor H-related protein 3 [K23815]
100968959: complement factor H-related protein 4-like isoform X1 [K23816]
CFHR5 (100967817): complement factor H-related protein 5 [K23817]
CD59 (100991465): CD59 glycoprotein [K04008]
CLU (100990129): clusterin isoform X1 [K17252]
VTN (100980616): vitronectin [K06251]

Compounds on the reference map, across all species:
Fibrin; Bradykinin; Plasmin; Thrombin; Coagulation factor Xa; Plasma kallikrein; C3a anaphylatoxin; Coagulation factor IXa; Coagulation factor XIa; Coagulation factor VIIa; Coagulation factor XIIa; Coagulation factor Va; Coagulation factor VIIIa; C5a anaphylatoxin; Complement component 2a; Complement component 2b; Complement component 3b; Complement component 3f; Complement iC3b; Complement component 3dg; Complement component 3c; Complement component 3d; Complement C3(H2O); Complement factor Bb; Complement component 4a; Complement component 4b; Complement component 4c; Complement component 4d; Complement component 5b; Coagulation factor XIIIa; APC

Related pathways:
Platelet activation; B cell receptor signaling pathway; Inflammatory mediator regulation of TRP channels
